Organism: Marchantia polymorpha
Source: MapMan bin assignment (MapMan store resource 538)

Genes assigned to this bin (2):
- mapoly0071s0012
- mapoly0083s0041

MapMan bin: Lipid metabolism > fatty acid metabolism > citrate shuttle > ATP-dependent citrate lyase heterodimer > beta chain
Identifier: 5.1.1.2.2
Parent bin: Lipid metabolism > fatty acid metabolism > citrate shuttle > ATP-dependent citrate lyase heterodimer
